Erythritol degradation in Azospirillum ramasamyi

Class: Carbohydrate metabolism. Proteins placed by automatic annotation (unreviewed entries).

Member: L-erythrulose-1-phosphate isomerase (EC 5.3.1.33). Genes: tpiA (DM194_05185, A0A2U9S4A9)
  L-erythrulose 1-phosphate = D-erythrulose 4-phosphate [RHEA:49588]
